# Lipid metabolism > glycerolipid biosynthesis > phosphatidylglycerol > CDP-diacylglycerol synthase

Organism: Panicum hallii
Source: MapMan bin assignment (PLAZA 5.0)

Genes assigned to this bin (3):
- Pahal.5G152500
- Pahal.2G226400
- Pahal.1G022300

Identifier: 5.2.7.1
Parent bin: Lipid metabolism > glycerolipid biosynthesis > phosphatidylglycerol
